A KEGG organism pathway
Organism: Cyanobacterium stanieri (Prokaryotes > Bacteria > Cyanobacteriota > Cyanobacterium)
Projected from a reference pathway through KEGG orthologs, so not all of it need apply to this organism.

## Reaction sequence 1 (genes listed for only part of it)
1. Sulfur-carrier protein => Adenylyl-[sulfur-carrier protein]. Reaction R07459. No gene is listed for this step.
2. Adenylyl-[sulfur-carrier protein] => Thiocarboxy-[sulfur-carrier protein]. Reaction R07461. No gene is listed for this step.
3. New starting compound: L-Tyrosine => Iminoglycine. Reaction R10246. No gene is listed for this step.
4. 1-Deoxy-D-xylulose 5-phosphate + Iminoglycine + Thiocarboxy-[sulfur-carrier protein] => 2-[(2R,5Z)-2-Carboxy-4-methylthiazol-5(2H)-ylidene]ethyl phosphate. 1-Deoxy-D-xylulose 5-phosphate + Iminoglycine + Thiocarboxy-[sulfur-carrier protein] <=> 2-[(2R,5Z)-2-Carboxy-4-methylthiazol-5(2H)-ylidene]ethyl phosphate + Sulfur-carrier protein + 2 H2O (R10247, EC 2.8.1.10). Catalysed by thiazole synthase: Cyast_2223.
5. 2-[(2R,5Z)-2-Carboxy-4-methylthiazol-5(2H)-ylidene]ethyl phosphate => 2-(2-Carboxy-4-methylthiazol-5-yl)ethyl phosphate. Reaction R09977. No gene is listed for this step.
6. New starting compound: Aminoimidazole ribotide => 4-Amino-2-methyl-5-(phosphooxymethyl)pyrimidine. Aminoimidazole ribotide + S-Adenosyl-L-methionine <=> 4-Amino-2-methyl-5-(phosphooxymethyl)pyrimidine + 5'-Deoxyadenosine + L-Methionine + Formate + CO (R03472, EC 4.1.99.17). Catalysed by phosphomethylpyrimidine synthase: Cyast_2392.
7. 4-Amino-2-methyl-5-(phosphooxymethyl)pyrimidine => 4-Amino-5-hydroxymethyl-2-methylpyrimidine diphosphate. ATP + 4-Amino-2-methyl-5-(phosphooxymethyl)pyrimidine <=> ADP + 4-Amino-5-hydroxymethyl-2-methylpyrimidine diphosphate (R04509, EC 2.7.4.7). Catalysed by hydroxymethylpyrimidine/phosphomethylpyrimidine kinase: Cyast_0474.
8. 4-Amino-5-hydroxymethyl-2-methylpyrimidine diphosphate + 2-(2-Carboxy-4-methylthiazol-5-yl)ethyl phosphate => Thiamin monophosphate. 4-Amino-5-hydroxymethyl-2-methylpyrimidine diphosphate + 2-(2-Carboxy-4-methylthiazol-5-yl)ethyl phosphate <=> Thiamin monophosphate + Diphosphate + CO2 (R10712, EC 2.5.1.3). Catalysed by thiamine-phosphate pyrophosphorylase: Cyast_0395.
9. Thiamin monophosphate => Thiamin diphosphate. ATP + Thiamin monophosphate <=> ADP + Thiamin diphosphate (R00617, EC 2.7.4.16). Catalysed by thiamine-monophosphate kinase: Cyast_2535.

## Reaction sequence 2 (genes listed for only part of it)
1. 5-(2-Hydroxyethyl)-4-methylthiazole => 4-Methyl-5-(2-phosphooxyethyl)thiazole. Reaction R04448. No gene is listed for this step.
2. New starting compound: 4-Amino-5-hydroxymethyl-2-methylpyrimidine => 4-Amino-2-methyl-5-(phosphooxymethyl)pyrimidine. ATP + 4-Amino-5-hydroxymethyl-2-methylpyrimidine <=> ADP + 4-Amino-2-methyl-5-(phosphooxymethyl)pyrimidine (R03471, EC 2.7.1.49). Catalysed by hydroxymethylpyrimidine/phosphomethylpyrimidine kinase: Cyast_0474.
3. 4-Amino-2-methyl-5-(phosphooxymethyl)pyrimidine => 4-Amino-5-hydroxymethyl-2-methylpyrimidine diphosphate. Reaction R04509 (Cyast_0474), as in step 7 of reaction sequence 1.
4. 4-Amino-5-hydroxymethyl-2-methylpyrimidine diphosphate + 4-Methyl-5-(2-phosphooxyethyl)thiazole => Thiamin monophosphate. 4-Amino-5-hydroxymethyl-2-methylpyrimidine diphosphate + 4-Methyl-5-(2-phosphooxyethyl)thiazole <=> Diphosphate + Thiamin monophosphate (R03223, EC 2.5.1.3). Catalysed by thiamine-phosphate pyrophosphorylase: Cyast_0395.

## Further reactions
- Thiamin monophosphate => Thiamine. Thiamin monophosphate + H2O <=> Thiamine + Orthophosphate (R02135, EC 3.1.3.100). Catalysed by ribosome biogenesis GTPase / thiamine phosphate phosphatase: Cyast_0183.
- Thiamin diphosphate => Thiamin monophosphate. Thiamin diphosphate + H2O <=> Thiamin monophosphate + Orthophosphate (R00615, EC 3.6.1.-). Catalysed by ribosome biogenesis GTPase / thiamine phosphate phosphatase: Cyast_0183.
- Thiamin diphosphate => Thiamin triphosphate. Thiamin diphosphate + ADP <=> Thiamin triphosphate + AMP (R11319, EC 2.7.4.3). Catalysed by adenylate kinase: Cyast_2178.
- D-Glyceraldehyde 3-phosphate + Pyruvate => 1-Deoxy-D-xylulose 5-phosphate. Pyruvate + D-Glyceraldehyde 3-phosphate <=> 1-Deoxy-D-xylulose 5-phosphate + CO2 (R05636, EC 2.2.1.7). Catalysed by 1-deoxy-D-xylulose-5-phosphate synthase: Cyast_1509.
- [Enzyme]-cysteine + L-Cysteine => [Enzyme]-S-sulfanylcysteine. [Enzyme]-cysteine + L-Cysteine <=> [Enzyme]-S-sulfanylcysteine + L-Alanine (R07460, EC 2.8.1.7). Catalysed by cysteine desulfurase: Cyast_1608, Cyast_0200, Cyast_2591.

The pathway described above: Thiamine metabolism - Cyanobacterium stanieri
KEGG pathway csn00730
Class: Metabolism > Metabolism of cofactors and vitamins
